# External stimuli response > symbiont > common symbiotic signalling pathway (CSSP) > LysM receptor kinase (NFR1/LYK3)

Organism: Spirodela polyrhiza
Source: MapMan bin assignment (MapMan store resource 545)

Genes assigned to this bin (2):
- spipo24g0000800
- spipo31g0011400

Identifier: 26.10.1.1
Parent bin: External stimuli response > symbiont > common symbiotic signalling pathway (CSSP)
